One subsystem of EMBL GEMs Planomicrobium glaciei CGMCC 1 6846, a genome-scale metabolic model of Planomicrobium glaciei CGMCC 1 6846: 7 reactions and 13 genes.
The model file names no subsystems; reactions are grouped by the subsystem or pathway that their identifiers have in BiGG, VMH, KEGG or MetaCyc, so a group may be only a fragment of its pathway.

reaction | equation | compartment | EC | gene rule | PMID
Acetyl CoA C acyltransferase  decanoyl CoA | Acetyl-CoA + Decanoyl CoA <-> 3-Oxododecanoyl-CoA + Coenzyme A | cytosol | 2.3.1.16 | WP_036808237.1 | -
Acetyl CoA C acyltransferase  dodecanoyl CoA | Acetyl-CoA + Dodecanoyl CoA n C120CoA <-> 3-Oxotetradecanoyl-CoA + Coenzyme A | cytosol | - | WP_036808237.1 | -
Acyl CoA dehydrogenase  2 methylbutnoyl CoA | O2 + 2 2-Methylbutanoyl-CoA -> 2 H2O + 2 Trans-2-Methylbut-2-enoyl-CoA | cytosol | 1.3.99.2 | WP_036809436.1 or WP_074509198.1 or WP_074510158.1 | -
Acyl CoA dehydrogenase  decanoyl CoA | Nicotinamide adenine dinucleotide + Decanoyl CoA <-> Trans-Dec-2-enoyl-CoA + H+ + Nicotinamide adenine dinucleotide - reduced | cytosol | 1.1.1, 1.3.99.3 | WP_036809723.1 or WP_074510527.1 | -
Acyl CoA dehydrogenase  dodecanoyl CoA | Nicotinamide adenine dinucleotide + Dodecanoyl CoA n C120CoA <-> H+ + Nicotinamide adenine dinucleotide - reduced + Trans Dodec 2 enoyl CoA | cytosol | - | WP_036809723.1 or WP_074510527.1 | -
3 hydroxyacyl CoA dehydrogenase | Nicotinamide adenine dinucleotide + 3-Hydroxy-2-methylpropanoate -> H+ + Nicotinamide adenine dinucleotide - reduced + S Methylmalonate semialdehyde | cytosol | - | WP_074510157.1 | -
B-ketoacyl synthetase (n-C14:0) | Acetyl-CoA + 17 H+ + 6 Malonyl-CoA + 12 Nicotinamide adenine dinucleotide phosphate - reduced -> 6 CO2 + 7 Coenzyme A + 5 H2O + 12 Nicotinamide adenine dinucleotide phosphate + Tetradecanoate (n-C14:0) | cytosol | 2.3.1.41 | WP_036804309.1 and WP_036809821.1 and WP_074509541.1 and WP_074509542.1 and WP_074510350.1 and WP_074511581.1 | -

Genes: WP_036808237.1, WP_036809436.1, WP_074509198.1, WP_074510158.1, WP_036809723.1, WP_074510527.1, WP_074510157.1, WP_036804309.1, WP_036809821.1, WP_074509541.1, WP_074509542.1, WP_074510350.1, WP_074511581.1

Subsystem: Lipids